FMN biosynthesis in Mycobacterium parmense

Class: Cofactor biosynthesis. Proteins placed by automatic annotation (unreviewed entries).

Sub-pathway: FMN from riboflavin (ATP route)
Step 1 of 1: riboflavin kinase (EC 2.7.1.26); FAD synthase (EC 2.7.7.2). Genes: ribF (MPRM_22310, A0A7I7YT89)
  riboflavin + ATP = FMN + ADP + H(+) [RHEA:14357]
  FMN + ATP + H(+) = FAD + diphosphate [RHEA:17237]
